One subsystem of KBase model GCF_000317635.1, a genome-scale metabolic model of Halothece sp. PCC 7418: 32 reactions and 25 genes.
The model file names no subsystems; reactions are grouped by the subsystem or pathway that their identifiers have in BiGG, VMH, KEGG or MetaCyc, so a group may be only a fragment of its pathway.

1. ATP:CMP phosphotransferase, EC 2.7.4.14, 2.7.4.25
   ATP + CMP + H+ <=> ADP + CDP  (cytosol)
   Genes: PCC7418_RS00875

2. ATP:CDP phosphotransferase, EC 2.7.4.6
   ATP + CDP <=> ADP + CTP  (cytosol)
   Genes: PCC7418_RS13580

3. UTP:ammonia ligase(ADP-forming), EC 6.3.4.2
   ATP + NH3 + UTP <=> ADP + Phosphate + CTP + 2 H+  (cytosol)
   Genes: PCC7418_RS12910

4. CTP aminohydrolase, EC 3.5.4.13
   H2O + CTP + H+ => NH3 + UTP  (cytosol)
   Genes: PCC7418_RS16710

5. UTP:L-glutamine amido-ligase (ADP-forming), EC 6.3.4.2
   H2O + ATP + L-Glutamine + UTP => ADP + Phosphate + L-Glutamate + CTP + 2 H+  (cytosol)
   Genes: PCC7418_RS12910

6. 2'-Deoxyuridine 5'-triphosphate:oxydized-thioredoxin 2'-oxidoreductase, EC 1.17.4.2
   CTP + trdrd => H2O + dCTP + trdox  (cytosol)

7. ATP:dCDP phosphotransferase, EC 2.7.4.6
   ATP + dCDP <=> ADP + dCTP  (cytosol)
   Genes: PCC7418_RS13580

8. dCTP aminohydrolase, EC 3.5.4.13
   H2O + H+ + dCTP => NH3 + dUTP  (cytosol)
   Genes: PCC7418_RS16710

9. ATP:dUDP phosphotransferase, EC 2.7.4.6
   ATP + dUDP <=> ADP + dUTP  (cytosol)
   Genes: PCC7418_RS13580

10. NADPH:oxidized-thioredoxin oxidoreductase, EC 1.6.4.5, 1.8.1.9
   NADPH + H+ + trdox <=> NADP + trdrd  (cytosol)
   Genes: PCC7418_RS03975 and PCC7418_RS15830

11. UTP:cytidine 5'-phosphotransferase, EC 2.7.1.48
   UTP + Cytidine <=> UDP + CMP + H+  (cytosol)
   Genes: PCC7418_RS07645

12. ATP:UDP phosphotransferase, EC 2.7.4.6
   ATP + UDP <=> ADP + UTP  (cytosol)
   Genes: PCC7418_RS13580

13. ATP:dCMP phosphotransferase, EC 2.7.4.14, 2.7.4.25
   ATP + H+ + dCMP <=> ADP + dCDP  (cytosol)
   Genes: PCC7418_RS00875

14. Orotidine-5'-phosphate:diphosphate phospho-alpha-D-ribosyl-transferase, EC 2.4.2.10
   PRPP + Orotate => PPi + H+ + Orotidylic acid  (cytosol)
   Genes: PCC7418_RS12780 and PCC7418_RS18385

15. orotidine-5'-phosphate carboxy-lyase (UMP-forming), EC 4.1.1.23
   H+ + Orotidylic acid => CO2 + UMP  (cytosol)
   Genes: PCC7418_RS12780 and PCC7418_RS15795

16. GTP:uridine 5'-phosphotransferase, EC 2.7.1.48
   GTP + Uridine <=> GDP + H+ + UMP  (cytosol)
   Genes: PCC7418_RS07645

17. ATP:uridine 5'-phosphotransferase, EC 2.7.1.48
   ATP + Uridine <=> ADP + H+ + UMP  (cytosol)
   Genes: PCC7418_RS07645

18. ITP:uridine 5'-phosphotransferase, EC 2.7.1.48
   ITP + Uridine <=> H+ + IDP + UMP  (cytosol)
   Genes: PCC7418_RS07645

19. ITP:cytidine 5'-phosphotransferase, EC 2.7.1.48
   ITP + Cytidine <=> CMP + H+ + IDP  (cytosol)
   Genes: PCC7418_RS00875

20. ATP:UMP phosphotransferase, EC 2.7.4.14, 2.7.4.22, 2.7.4.4
   ATP + H+ + UMP => ADP + UDP  (cytosol)

21. (S)-Dihydroorotate amidohydrolase, EC 3.5.2.3
   H2O + S-Dihydroorotate <=> H+ + N-Carbamoyl-L-aspartate  (cytosol)
   Genes: PCC7418_RS02785 and PCC7418_RS12610

22. GTP:cytidine 5'-phosphotransferase, EC 2.7.1.-, 2.7.1.48
   GTP + Cytidine <=> GDP + CMP + H+  (cytosol)
   Genes: PCC7418_RS07645

23. hydrogen-carbonate:L-glutamine amido-ligase (ADP-forming, carbamate-phosphorylating), EC 6.3.5.5
   H2O + 2 ATP + L-Glutamine + H2CO3 => 2 ADP + Phosphate + L-Glutamate + 2 H+ + Carbamoylphosphate  (cytosol)
   Genes: PCC7418_RS03845 and PCC7418_RS17705

24. Carbamoyl-phosphate:L-aspartate carbamoyltransferase, EC 2.1.3.2
   L-Aspartate + Carbamoylphosphate => Phosphate + H+ + N-Carbamoyl-L-aspartate  (cytosol)
   Genes: PCC7418_RS16725

25. ATP:cytidine 5'-phosphotransferase, EC 2.7.1.-, 2.7.1.213, 2.7.1.48
   ATP + Cytidine <=> ADP + CMP + H+  (cytosol)
   Genes: PCC7418_RS07645

26. Uridine:phosphate alpha-D-ribosyltransferase, EC 2.4.2.2, 2.4.2.3
   Phosphate + Uridine <=> Uracil + Ribose 1-phosphate  (cytosol)
   Genes: PCC7418_RS13205

27. uracil hydro-lyase (adding D-ribose 5-phosphate;pseudouridine-5'-phosphate-forming), EC 3.2.-.-, 4.2.1.70
   Uracil + ribose-5-phosphate => H2O + Pseudouridine 5'-phosphate  (cytosol)
   Genes: (PCC7418_RS05585 and PCC7418_RS15605) or (PCC7418_RS16410 and PCC7418_RS10260)

28. UMP:diphosphate phospho-alpha-D-ribosyltransferase, EC 2.4.2.9
   Uracil + PRPP => PPi + H+ + UMP  (cytosol)
   Genes: PCC7418_RS18570 and PCC7418_RS01190

29. 2'-Deoxyuridine 5'-monophosphate phosphohydrolase, EC 3.1.3.5
   H2O + dUMP <=> Phosphate + Deoxyuridine  (cytosol)
   Genes: PCC7418_RS02040 and PCC7418_RS18450

30. 5,10-methylenetetrahydrofolate,NADPH:dUMP C-methyltransferase, EC 2.1.1.148
   5-10-Methylenetetrahydrofolate + dUMP + FADH2 => FAD + H+ + Tetrahydrofolate + dTMP  (cytosol)

31. ATP:dTMP phosphotransferase, EC 2.7.4.12, 2.7.4.13, 2.7.4.9
   ATP + H+ + dTMP <=> ADP + dTDP  (cytosol)
   Genes: PCC7418_RS11045

32. ATP:dTDP phosphotransferase, EC 2.7.4.6
   ATP + dTDP <=> ADP + TTP  (cytosol)
   Genes: PCC7418_RS13580

Subsystem: Pyrimidine metabolism